Pathway: Ether lipid metabolism - Tardiphaga alba
KEGG pathway talz00565
Organism: Tardiphaga alba (Prokaryotes > Bacteria > Alphaproteobacteria > Tardiphaga)
Derived from the reference map by orthology, which does not show that the pathway is active here.
Class: Metabolism > Lipid metabolism

[Reactions]
  O-1-Alk-1-enyl-2-acyl-sn-glycero-3-phosphoethanolamine => 2-Acyl-1-(1-alkenyl)-sn-glycero-3-phosphate. O-1-Alk-1-enyl-2-acyl-sn-glycero-3-phosphoethanolamine + H2O <=> 2-Acyl-1-(1-alkenyl)-sn-glycero-3-phosphate + Ethanolamine (R07385, EC 3.1.4.4). Catalysed by phospholipase D1/2: RPMA_06535.
  Acylglycerone phosphate => O-Alkylglycerone phosphate. Acylglycerone phosphate + Long-chain alcohol <=> O-Alkylglycerone phosphate + Long-chain acid anion (R04311, EC 2.5.1.26). Catalysed by alkyldihydroxyacetonephosphate synthase: RPMA_07490.
